Type X secretion system in Mycetohabitans rhizoxinica HKI 454

Genome GCF_000198775.1 (Betaproteobacteria); 1 of 6 orthologous groups present.

- ZliS, Type X secretion system component, combines lysozyme-like N-acetylmuramidase GH108 and peptidoglycan hydrolase domains (COG3926): RBRH_RS05155 (WP_013434944.1, 179 aa)
Not found in this genome: ChiW (COG6077), ChiX (COG6078), ChiY (COG6079), ChiZ (COG6080), LydA (COG6081)
